L-arginine biosynthesis in Quercus lobata

Class: Amino-acid biosynthesis. Proteins placed by automatic annotation (unreviewed entries).

Sub-pathway: N(2)-acetyl-L-ornithine from L-glutamate
Step 1 of 4: amino-acid N-acetyltransferase (EC 2.3.1.1); glutamate N-acetyltransferase (EC 2.3.1.35). Genes: LOC115989739 (A0A7N2LMW7), LOC115953225 (A0A7N2M8G2), QL09p012946 (A0A7N2MJT5)
  L-glutamate + acetyl-CoA = N-acetyl-L-glutamate + CoA + H(+) [RHEA:24292]
  N(2)-acetyl-L-ornithine + L-glutamate = N-acetyl-L-glutamate + L-ornithine [RHEA:15349]
Step 3 of 4: N-acetyl-gamma-glutamyl-phosphate reductase (EC 1.2.1.38). Genes: LOC115969110 (A0A7N2MY25)
  N-acetyl-L-glutamate 5-semialdehyde + phosphate + NADP(+) = N-acetyl-L-glutamyl 5-phosphate + NADPH + H(+) [RHEA:21588]
Step 4 of 4: acetylornithine transaminase (EC 2.6.1.11). Genes: LOC115988778 (A0A7N2LQF6)
  N(2)-acetyl-L-ornithine + 2-oxoglutarate = N-acetyl-L-glutamate 5-semialdehyde + L-glutamate [RHEA:18049]

Not placed at a step:
Other members. Genes: LOC115964039 (A0A7N2MQ49), LOC115964040 (A0A7N2RBD7)
